EMBL GEMs Streptomyces pathocidini NRRL B 24287: genome-scale metabolic model of Streptomyces pathocidini NRRL B 24287
Built automatically with CarveMe from the RefSeq genome (Machado et al. 2018, PMID 30192979).

The model has 1624 reactions, 1189 metabolites and 865 genes. Metabolites by compartment: cytosol 802, periplasm 195, extracellular space 192.
The model file names no subsystems; reactions are grouped by the subsystem or pathway that their identifiers have in BiGG, VMH, KEGG or MetaCyc, so a group may be only a fragment of its pathway.

Subsystems (reactions, genes):
- Exchange and demand reactions: 195, 0
- Transport, Inner Membrane: 134, 75
- Cofactor and Prosthetic Group Biosynthesis: 118, 102
- Cell Envelope Biosynthesis: 107, 45
- Alternate Carbon Metabolism: 92, 103
- Transport, Outer Membrane Porin: 89, 2
- Transport: 83, 83
- Glycerophospholipid metabolism: 82, 18
- Nucleotide Salvage Pathway: 72, 51
- Membrane Lipid Metabolism: 51, 28
- Transport, extracellular: 41, 28
- Arginine and proline metabolism: 34, 32
- Inorganic Ion Transport and Metabolism: 28, 15
- Valine, leucine, and isoleucine metabolism: 20, 15
- Purine and Pyrimidine Biosynthesis: 20, 23
- Tyrosine, Tryptophan, and Phenylalanine Metabolism: 20, 20
- Reactions with no subsystem: 19, 13
- Methionine Metabolism: 18, 14
- Murein Recycling: 17, 11
- Histidine metabolism: 17, 17
- Glycolysis / Gluconeogenesis: 16, 25
- Membrane Metabolism: 13, 2
- Threonine and Lysine Metabolism: 13, 20
- Folate Metabolism: 13, 12
- Murein Biosynthesis: 12, 10
- Transport, Outer Membrane: 11, 2
- Pyruvate metabolism: 11, 10
- Citric Acid Cycle: 11, 17
- Cysteine Metabolism: 11, 16
- Fatty Acid Metabolism: 11, 8
- Nitrogen metabolism: 10, 7
- Carbohydrates and related molecules: 10, 6
- Glycine and Serine Metabolism: 10, 12
- Oxidative Phosphorylation: 9, 17
- Pentose phosphate pathway: 9, 15
- Amino acids and related molecules: 8, 8
- Phosphate and sulfur: 7, 1
- Aromatic Compound degradation: 6, 5
- Alanine and Aspartate Metabolism: 6, 9
- Lysine metabolism: 6, 5
- Fatty acid activation: 6, 5
- Anaplerotic Reactions: 6, 6
- Tyrosine metabolism: 5, 5
- Lipids: 5, 4
- 4 hydroxyphenylacetate catabolism: 5, 3
- Vitamins and Cofactor Biosynthesis: 5, 6
- Valine, leucine and isoleucine degradation: 5, 3
- Methylglyoxal Metabolism: 4, 7
- Polyprenyl Metabolism: 4, 1
- Central Metabolism: 4, 7
- Putative Transporters: 4, 2
- Xylan Metabolism: 4, 1
- Glycine, serine, alanine, and threonine metabolism: 4, 4
- Fatty Acid Degradation: 3, 6
- Propanoate metabolism: 3, 5
- Butanoate metabolism: 3, 2
- Amino Acid Metabolism: 3, 5
- Redox Metabolism: 3, 6
- Purine metabolism: 3, 2
- Fructose and mannose metabolism: 3, 5
- Sulfur metabolism: 3, 1
- Membrane bioenergetics: 3, 4
- Galactose metabolism: 3, 1
- Glutamate metabolism: 3, 5
- Glyoxylate Metabolism: 3, 2
- TCA cycle: 3, 1
- Nucleotide Metabolism: 2, 2
- Nucleotides: 2, 3
- Coenzymes and prosthetic groups: 2, 2
- Glycerolipid metabolism: 2, 4
- Glycine, serine and threonine metabolism: 2, 3
- Starch and sucrose metabolism: 2, 2
- Other Amino Acid Metabolism: 2, 1
- Secondary transporters: 2, 0
- Riboflavin metabolism: 2, 3
- Glucan Metabolism: 2, 1
- Glyoxylate and dicarboxylate metabolism: 2, 3
- NAD Metabolism: 2, 1
- Biomass and maintenance functions: 2, 2
- Pyrimidine metabolism: 2, 2
- Gluconeogenesis: 2, 3
- Respiration: 2, 2
- Benzoate degradation: 1, 2
- Aminosugars metabolism: 1, 1
- Thiamine metabolism: 1, 1
- IMP Biosynthesis: 1, 3
- Ubiquinone Biosynthesis: 1, 1
- Urea cycle/amino group metabolism: 1, 1
- Alternate Carbon and Nitrogen source, Amines and Polyamines Metabolism: 1, 1
- Folate biosynthesis: 1, 0
- UTP/CTP de novo Synthesis: 1, 1
- Phenylacetyl-CoA pathway: 1, 3
- Methane metabolism: 1, 2
- Respiratory chain: 1, 2
- One carbon pool by folate: 1, 1
- Terpenoid backbone biosynthesis: 1, 1
- Laminarine Metabolism: 1, 1
- Photosynthesis: 1, 1
- Inositol phosphate metabolism: 1, 2
- 1 2 Propanediol Catabolism: 1, 1
- Inositol Metabolism: 1, 1
- Nicotinate and nicotinamide metabolism: 1, 1
- Channel-type facilitator: 1, 1
- Other: 1, 0
- Nitrite metabolism: 1, 1
- Glutathione metabolism: 1, 1
- Photorespiration/Glyoxylate Degredation: 1, 1
- Phenylalanine metabolism: 1, 5
- Pyridoxine Metabolism: 1, 0
- Alternate Carbon source: 1, 0
- Cofactor Metabolism: 1, 1
- Cofactor and Prosthetic Group Metabolism: 1, 4
- Tryptophan metabolism: 1, 3
- Aminosugar metabolism: 1, 2

Biomass reaction Biomass reaction: 0.000215957 10-Formyltetrahydrofolate + 0.497466 L-Alanine + 0.000215957 S-Adenosyl-L-methionine + 0.286451 L-Arginine + 0.233442 L-Asparagine + 0.233442 L-Aspartate + 52.4155 ATP + 0.00504062 Calcium + 0.00504062 Chloride + 0.000557809 Coenzyme A + 9.68419e-05 Co2+ + 0.129292 CTP + 0.000686609 Cu2+ + 0.0886878 L-Cysteine + 0.0253397 DATP + 0.0261638 DCTP + 0.0261638 DGTP + 0.0253397 DTTP + 0.000215957 Flavin adenine dinucleotide oxidized + 0.00650293 Fe2+ + 0.00756142 Fe3+ + 0.254849 L-Glutamine + 0.254849 L-Glutamate + 0.59329 Glycine + 0.208303 GTP + 47.0666 H2O + 0.0917461 L-Histidine + 0.281354 L-Isoleucine + 0.189029 Potassium + 0.436303 L-Leucine + 0.332324 L-Lysine + 0.148832 L-Methionine + 0.00840103 Magnesium + 0.000215957 5,10-Methylenetetrahydrofolate + 0.000669178 Mn2+ + 9.68419e-05 Menaquinol 8 + 0.00177318 Nicotinamide adenine dinucleotide + 0.000432883 Nicotinamide adenine dinucleotide phosphate + 0.179414 L-Phenylalanine + 0.214074 L-Proline + 0.000215957 Pyridoxal 5'-phosphate + 0.000215957 Riboflavin + 0.208977 L-Serine + 0.004201 Sulfate + 0.000215957 5,6,7,8-Tetrahydrofolate + 0.000215957 Thiamine diphosphate + 0.245675 L-Threonine + 0.0550478 L-Tryptophan + 0.133541 L-Tyrosine + 0.0968419 Undecaprenyl-diphospho-N-acetylmuramoyl-(N-acetylglucosamine)-L-ala-D-glu-meso-2,6-diaminopimeloyl-D-ala-D-ala + 0.139553 UTP + 0.409798 L-Valine + 0.000330231 Zinc => 52.2462 ADP + 52.2462 H+ + 52.242 Phosphate + 0.749462 Diphosphate